Inositol phosphate metabolism - Cedecea neteri SSMD04
KEGG pathway cnt00562
Organism: Cedecea neteri SSMD04 (Prokaryotes > Bacteria > Enterobacteria > Cedecea)
Projected from a reference pathway through KEGG orthologs, so not all of it need apply to this organism.
Class: Metabolism > Carbohydrate metabolism

[Reactions]
* 1D-myo-Inositol 3-phosphate => myo-Inositol. 1D-myo-Inositol 3-phosphate + H2O <=> myo-Inositol + Orthophosphate (R01187, EC 3.1.3.25). Catalysed by myo-inositol-1(or 4)-monophosphatase: JT31_00615, JT31_17700.
* Inositol 1-phosphate => myo-Inositol. Inositol 1-phosphate + H2O <=> myo-Inositol + Orthophosphate (R01185, EC 3.1.3.25). Catalysed by myo-inositol-1(or 4)-monophosphatase: JT31_00615, JT31_17700.
* myo-Inositol <=> 2,4,6/3,5-Pentahydroxycyclohexanone. myo-Inositol + NAD+ <=> 2,4,6/3,5-Pentahydroxycyclohexanone + NADH + H+ (R01183, EC 1.1.1.18). Catalysed by myo-inositol 2-dehydrogenase / D-chiro-inositol 1-dehydrogenase: JT31_15660.
* 2,4,6/3,5-Pentahydroxycyclohexanone <=> 3D-3,5/4-Trihydroxycyclohexane-1,2-dione. 2,4,6/3,5-Pentahydroxycyclohexanone <=> 3D-3,5/4-Trihydroxycyclohexane-1,2-dione + H2O (R02782, EC 4.2.1.44). Catalysed by inosose dehydratase: JT31_15690.
* 3D-3,5/4-Trihydroxycyclohexane-1,2-dione => 5-Deoxy-D-glucuronate. 3D-3,5/4-Trihydroxycyclohexane-1,2-dione + H2O <=> 5-Deoxy-D-glucuronate (R08603, EC 3.7.1.22). Catalysed by 3D-(3,5/4)-trihydroxycyclohexane-1,2-dione acylhydrolase (decyclizing): JT31_15655.
* 5-Deoxy-D-glucuronate <=> 2-Deoxy-5-keto-D-gluconic acid (R08503, EC 5.3.1.30). Catalysed by 5-deoxy-glucuronate isomerase: JT31_15695.
* 2-Deoxy-5-keto-D-gluconic acid => 2-Deoxy-5-keto-D-gluconic acid 6-phosphate. 2-Deoxy-5-keto-D-gluconic acid + ATP <=> 2-Deoxy-5-keto-D-gluconic acid 6-phosphate + ADP (R05661, EC 2.7.1.92). Catalysed by 5-dehydro-2-deoxygluconokinase: JT31_15685.
* 3-Oxopropanoate => Acetyl-CoA. 3-Oxopropanoate + CoA + NAD+ <=> Acetyl-CoA + CO2 + NADH + H+ (R00705, EC 1.2.1.18, 1.2.1.27). Catalysed by malonate-semialdehyde dehydrogenase (acetylating) / methylmalonate-semialdehyde dehydrogenase: JT31_15650.
* 3-Oxopropanoate => Acetyl-CoA. 3-Oxopropanoate + CoA + NADP+ <=> Acetyl-CoA + CO2 + NADPH + H+ (R00706, EC 1.2.1.18). Catalysed by malonate-semialdehyde dehydrogenase (acetylating) / methylmalonate-semialdehyde dehydrogenase: JT31_15650.
* Glycerone phosphate => D-Glyceraldehyde 3-phosphate. D-Glyceraldehyde 3-phosphate <=> Glycerone phosphate (R01015, EC 5.3.1.1). Catalysed by triosephosphate isomerase (TIM): JT31_12035.
* myo-Inositol 4-phosphate => myo-Inositol. myo-Inositol 4-phosphate + H2O <=> myo-Inositol + Orthophosphate (R01186, EC 3.1.3.25). Catalysed by myo-inositol-1(or 4)-monophosphatase: JT31_00615, JT31_17700.
* 1D-chiro-Inositol <=> 1-Keto-D-chiro-inositol. 1D-chiro-Inositol + NAD+ <=> 1-Keto-D-chiro-inositol + NADH + H+ (R09951, EC 1.1.1.369). Catalysed by myo-inositol 2-dehydrogenase / D-chiro-inositol 1-dehydrogenase: JT31_15660.
